# Protein homeostasis > autophagy > phagophore expansion > membrane shuttling > ATG9-2-18 membrane-recruiting complex > component ATG9

Organism: Micromonas commoda
Source: MapMan bin assignment (PLAZA 5.0)

Genes assigned to this bin (1):
- MCO05G121

Identifier: 19.3.3.5.1.1
Parent bin: Protein homeostasis > autophagy > phagophore expansion > membrane shuttling > ATG9-2-18 membrane-recruiting complex
